Prephenate biosynthesis in Bipolaris victoriae FI3

Class: Metabolic intermediate biosynthesis. Proteins placed by automatic annotation (unreviewed entries).

Sub-pathway: prephenate from chorismate
Step 1 of 1: chorismate mutase (EC 5.4.99.5). Genes: COCVIDRAFT_97415 (W7EB65)
  chorismate = prephenate [RHEA:13897]
